Lipoic acid metabolism - Streptococcus acidominimus
KEGG pathway saco00785
Organism: Streptococcus acidominimus (Prokaryotes > Bacteria > Bacilli > Streptococcus)
Derived from the reference map by orthology, which does not show that the pathway is active here.
Class: Metabolism > Metabolism of cofactors and vitamins

[Pyruvate oxidation, pyruvate => acetyl-CoA (module M00307, complete in this genome)]
1) Pyruvate + Thiamin diphosphate => 2-(alpha-Hydroxyethyl)thiamine diphosphate. Pyruvate + Thiamin diphosphate <=> 2-(alpha-Hydroxyethyl)thiamine diphosphate + CO2 (R00014, EC 1.2.4.1). Catalysed by pyruvate dehydrogenase E1 component subunit alpha: acoA (SAME_00167); pyruvate dehydrogenase E1 component subunit beta: acoB (SAME_00168).
2) 2-(alpha-Hydroxyethyl)thiamine diphosphate + Enzyme N6-(lipoyl)lysine <=> [Dihydrolipoyllysine-residue acetyltransferase] S-acetyldihydrolipoyllysine + Thiamin diphosphate (R03270, EC 1.2.4.1). Catalysed by pyruvate dehydrogenase E1 component subunit alpha: acoA; pyruvate dehydrogenase E1 component subunit beta: acoB.
3) [Dihydrolipoyllysine-residue acetyltransferase] S-acetyldihydrolipoyllysine => Acetyl-CoA + Enzyme N6-(dihydrolipoyl)lysine. Acetyl-CoA + Enzyme N6-(dihydrolipoyl)lysine <=> CoA + [Dihydrolipoyllysine-residue acetyltransferase] S-acetyldihydrolipoyllysine (R02569, EC 2.3.1.12). Catalysed by pyruvate dehydrogenase E2 component (dihydrolipoyllysine-residue acetyltransferase): acoC (SAME_00169).
  Alternative to steps 1-3: Pyruvate => Acetyl-CoA. Pyruvate + CoA + NAD+ <=> Acetyl-CoA + CO2 + NADH + H+ (R00209, EC 1.2.1.104). Catalysed by pyruvate dehydrogenase E1 component subunit alpha: acoA; pyruvate dehydrogenase E1 component subunit beta: acoB; dihydrolipoyl dehydrogenase: SAME_00170; pyruvate dehydrogenase E2 component (dihydrolipoyllysine-residue acetyltransferase): acoC.
4) Enzyme N6-(dihydrolipoyl)lysine <=> Enzyme N6-(lipoyl)lysine. Enzyme N6-(dihydrolipoyl)lysine + NAD+ <=> Enzyme N6-(lipoyl)lysine + NADH + H+ (R07618, EC 1.8.1.4). Catalysed by dihydrolipoyl dehydrogenase: SAME_00170.

[Further reactions]
  Dihydrolipoylprotein <=> Lipoylprotein. Dihydrolipoylprotein + NAD+ <=> Lipoylprotein + NADH + H+ (R03815, EC 1.8.1.4). Catalysed by dihydrolipoyl dehydrogenase: SAME_00170.
  (R)-Lipoate => Lipoyl-AMP. ATP + (R)-Lipoate <=> Diphosphate + Lipoyl-AMP (R07770, EC 6.3.1.20). Catalysed by lipoate---protein ligase: lplJ (SAME_00171).
  Octanoic acid => [Lipoyl-carrier protein E2]-N6-octanoyl-L-lysine. ATP + Octanoic acid + Lipoyl-carrier protein E2 <=> [Lipoyl-carrier protein E2]-N6-octanoyl-L-lysine + AMP + Diphosphate (R12429, EC 6.3.1.20). Catalysed by lipoate---protein ligase: lplJ.
  (R)-Lipoate => Lipoylprotein. ATP + (R)-Lipoate + Glycine cleavage system H <=> Lipoylprotein + AMP + Diphosphate (R12433, EC 6.3.1.20). Catalysed by lipoate---protein ligase: lplJ.
  Dihydrolipoate => Dihydrolipoyl-AMP. ATP + Dihydrolipoate <=> Dihydrolipoyl-AMP + Diphosphate (R12434). Catalysed by lipoate---protein ligase: lplJ.
  (R)-Lipoate => Enzyme N6-(lipoyl)lysine. ATP + (R)-Lipoate + Lipoyl-carrier protein E2 <=> Enzyme N6-(lipoyl)lysine + AMP + Diphosphate (R12449, EC 6.3.1.20). Catalysed by lipoate---protein ligase: lplJ.

[Modules complete in this genome]
  Pyruvate oxidation, pyruvate => acetyl-CoA (M00307)
